Organism: Rattus norvegicus (translated from human by orthology)
Evidence: text mining, prediction, high-throughput screens or automatic expansion of pathway diagrams; not curated as such by hand

Text-mined or predicted regulation:
1. Phosphorylation at Ser649 by Csnk2a2 [KEA; PMID 17570479]
2. Phosphorylation at Ser878 by Cdk1 [KEA; PMID 17570479]; Gsk3b [KEA; PMID 17570479]

Target: EDL88794
Identifier: EDL88794